Pathway: Pyruvate metabolism - Bradyrhizobium yuanmingense CB1024
KEGG pathway byu00620
Organism: Bradyrhizobium yuanmingense CB1024 (Prokaryotes > Bacteria > Alphaproteobacteria > Hyphomicrobiales)
Derived from the reference map by orthology, which does not show that the pathway is active here.
Only part of this genome's gene assignments is listed here.
Class: Metabolism > Carbohydrate metabolism

[C4-dicarboxylic acid cycle, NADP - malic enzyme type (module M00172, partly present)]
1. Phosphoenolpyruvate => Oxaloacetate. Orthophosphate + Oxaloacetate <=> H2O + Phosphoenolpyruvate + CO2 (R00345, EC 4.1.1.31). Catalysed by phosphoenolpyruvate carboxylase: ppc (N2605_10430).
2. Oxaloacetate <=> (S)-Malate. Reaction R00343.
3. (S)-Malate <=> Pyruvate + CO2. Reaction R00216.
4. Pyruvate <=> Phosphoenolpyruvate. ATP + Pyruvate + Orthophosphate <=> AMP + Phosphoenolpyruvate + Diphosphate (R00206, EC 2.7.9.1). Catalysed by pyruvate, orthophosphate dikinase: ppdK (N2605_05895).

[Further reactions]
  Enzyme N6-(dihydrolipoyl)lysine <=> Enzyme N6-(lipoyl)lysine. Enzyme N6-(dihydrolipoyl)lysine + NAD+ <=> Enzyme N6-(lipoyl)lysine + NADH + H+ (R07618, EC 1.8.1.4). Catalysed by dihydrolipoyl dehydrogenase: lpdA (N2605_18080), lpdA (N2605_35785).
  Phosphoenolpyruvate => Pyruvate. ATP + Pyruvate <=> ADP + Phosphoenolpyruvate (R00200, EC 2.7.1.40). Catalysed by pyruvate kinase: pyk (N2605_28985).
  Acetyl-CoA => Malonyl-CoA. ATP + Acetyl-CoA + HCO3- <=> ADP + Orthophosphate + Malonyl-CoA (R00742, EC 6.4.1.2). Catalysed by acetyl-CoA carboxylase, biotin carboxylase subunit: accC (N2605_15575); acetyl-CoA carboxylase carboxyl transferase subunit beta: accD (N2605_35255).
  Phosphoenolpyruvate => Pyruvate. Nucleoside triphosphate + Pyruvate <=> NDP + Phosphoenolpyruvate (R02320, EC 2.7.1.40). Catalysed by pyruvate kinase: pyk.
  (S)-Malate <=> Fumarate. (S)-Malate <=> Fumarate + H2O (R01082, EC 4.2.1.2). Catalysed by fumarate hydratase, class II: fumC (N2605_06170).
